Pathway: Virion - Flavivirus and Alphavirus - Aquila chrysaetos chrysaetos (golden eagle)
KEGG pathway achc03264
Organism: Aquila chrysaetos chrysaetos (golden eagle) (Eukaryotes > Animals > Birds > Accipitriformes)
Projected from a reference pathway through KEGG orthologs, so not all of it need apply to this organism.
Class: Genetic Information Processing > Information processing in viruses

Genes
  TYRO3 (115333647): tyrosine-protein kinase receptor TYRO3 isoform X1 [K05116; EC 2.7.10.1]
  115348172: hepatic lectin-like isoform X1 [K06563]
  115334206: hepatitis A virus cellular receptor 1 homolog isoform X1 [K20413]
  MXRA8 (115342760): matrix remodeling-associated protein 8 isoform X1 [K24402]
  PHB1 (115344377): prohibitin [K17080]
  115337914: killer cell lectin-like receptor subfamily F member 1
